Pentose and glucuronate interconversion in Pedobacter psychrophilus

Class: Carbohydrate metabolism. Proteins placed by automatic annotation (unreviewed entries).

Member: glucuronate isomerase (EC 5.3.1.12). Genes: A5893_09390 (A0A179DGH3)
  D-glucuronate = D-fructuronate [RHEA:13049]
Member: glucuronate isomerase (EC 5.3.1.12). Genes: uxaC (A5893_10210, A0A179DE04)
  D-glucuronate = D-fructuronate [RHEA:13049]
  aldehydo-D-galacturonate = keto-D-tagaturonate [RHEA:27702]
Member: mannonate dehydratase (EC 4.2.1.8). Genes: A5893_09370 (A0A179DFF1), uxuA (A5893_02955, A0A179DN01), uxuA (A5893_02685, A0A179DNA9)
  D-mannonate = 2-dehydro-3-deoxy-D-gluconate + H2O [RHEA:20097]
